# Alanine, aspartate and glutamate metabolism - Gemmobacter fulvus
KEGG pathway gfu00250
Organism: Gemmobacter fulvus (Prokaryotes > Bacteria > Alphaproteobacteria > Gemmobacter)
Derived from the reference map by orthology, which does not show that the pathway is active here.
Class: Metabolism > Amino acid metabolism

GABA (gamma-Aminobutyrate) shunt (module M00027, partly present)
Step 1: L-Glutamate => 4-Aminobutanoate. Reaction R00261. No gene is listed for this step.
Step 2: 4-Aminobutanoate <=> Succinate semialdehyde. 4-Aminobutanoate + 2-Oxoglutarate <=> Succinate semialdehyde + L-Glutamate (R01648, EC 2.6.1.19). Catalysed by 4-aminobutyrate aminotransferase: KM031_14900. Alternatively: 4-Aminobutanoate + Pyruvate <=> Succinate semialdehyde + L-Alanine (R10178, EC 2.6.1.96). Catalysed by 4-aminobutyrate---pyruvate transaminase: KM031_17770.
Step 3: Succinate semialdehyde => Succinate. Succinate semialdehyde + NAD+ + H2O <=> Succinate + NADH + H+ (R00713, EC 1.2.1.16). Catalysed by succinate-semialdehyde dehydrogenase / glutarate-semialdehyde dehydrogenase: KM031_06235, KM031_17025, KM031_17775, KM031_19430, KM031_19905. Alternatively: Succinate semialdehyde + NADP+ + H2O <=> Succinate + NADPH + H+ (R00714, EC 1.2.1.16, 1.2.1.79). Catalysed by succinate-semialdehyde dehydrogenase / glutarate-semialdehyde dehydrogenase: KM031_06235, KM031_17025, KM031_17775, KM031_19430, KM031_19905.

Further reactions
L-Glutamate <=> Ammonia + 2-Oxoglutarate. L-Glutamate + NAD+ + H2O <=> 2-Oxoglutarate + Ammonia + NADH + H+ (R00243, EC 1.4.1.3). Catalysed by glutamate dehydrogenase (NAD(P)+): KM031_04665.
L-Glutamate <=> Ammonia + 2-Oxoglutarate. L-Glutamate + NADP+ + H2O <=> 2-Oxoglutarate + Ammonia + NADPH + H+ (R00248, EC 1.4.1.13, 1.4.1.3, 1.4.1.4). Catalysed by glutamate dehydrogenase (NAD(P)+): KM031_04665; glutamate dehydrogenase (NADP+): gdhA (KM031_17635); glutamate synthase (NADPH) large chain: gltB (KM031_10695); glutamate synthase (NADPH) small chain: KM031_10675.
L-Glutamine + 2-Oxoglutarate => L-Glutamate. 2 L-Glutamate + NADP+ <=> L-Glutamine + 2-Oxoglutarate + NADPH + H+ (R00114, EC 1.4.1.13). Catalysed by glutamate synthase (NADPH) large chain: gltB; glutamate synthase (NADPH) small chain: KM031_10675.
L-Glutamate => L-Glutamine. ATP + L-Glutamate + Ammonia <=> ADP + Orthophosphate + L-Glutamine (R00253, EC 6.3.1.2). Catalysed by glutamine synthetase: glnT (KM031_03470), KM031_04120, KM031_04130, KM031_05320, KM031_13525, glnA (KM031_15290), KM031_15730.
L-Glutamine => Ammonia + L-Glutamate. L-Glutamine + H2O <=> L-Glutamate + Ammonia (R00256, EC 3.5.1.2, 6.3.5.5). Catalysed by glutaminase: KM031_04900; carbamoyl-phosphate synthase large subunit: carB (KM031_04785); carbamoyl-phosphate synthase small subunit: carA (KM031_14860); phosphoribosylformylglycinamidine synthase subunit PurQ / glutaminase: purQ (KM031_03595).
L-Glutamine => Carbamoyl phosphate. 2 ATP + L-Glutamine + HCO3- + H2O <=> 2 ADP + Orthophosphate + L-Glutamate + Carbamoyl phosphate (R00575, EC 6.3.5.5). Catalysed by carbamoyl-phosphate synthase large subunit: carB; carbamoyl-phosphate synthase small subunit: carA.
L-Glutamine => D-Glucosamine 6-phosphate. L-Glutamine + D-Fructose 6-phosphate <=> L-Glutamate + D-Glucosamine 6-phosphate (R00768, EC 2.6.1.16). Catalysed by glutamine---fructose-6-phosphate transaminase (isomerizing): glmS (KM031_04285), KM031_09185.
L-Glutamine => 5-Phosphoribosylamine. 5-Phosphoribosylamine + Diphosphate + L-Glutamate <=> L-Glutamine + 5-Phospho-alpha-D-ribose 1-diphosphate + H2O (R01072, EC 2.4.2.14). Catalysed by amidophosphoribosyltransferase: KM031_00540.
(S)-1-Pyrroline-5-carboxylate <=> L-Glutamate. (S)-1-Pyrroline-5-carboxylate + NAD+ + 2 H2O <=> L-Glutamate + NADH + H+ (R00707, EC 1.2.1.88). Catalysed by RHH-type transcriptional regulator, proline utilization regulon repressor / proline dehydrogenase / delta 1-pyrroline-5-carboxylate dehydrogenase: putA (KM031_01885).
(S)-1-Pyrroline-5-carboxylate <=> L-Glutamate. (S)-1-Pyrroline-5-carboxylate + NADP+ + 2 H2O <=> L-Glutamate + NADPH + H+ (R00708, EC 1.2.1.88). Catalysed by RHH-type transcriptional regulator, proline utilization regulon repressor / proline dehydrogenase / delta 1-pyrroline-5-carboxylate dehydrogenase: putA.
Pyruvate => L-Alanine. L-Alanine + NAD+ + H2O <=> Pyruvate + Ammonia + NADH + H+ (R00396, EC 1.4.1.1). Catalysed by alanine dehydrogenase: ald (KM031_12320).
L-Alanine => Pyruvate. L-Alanine + Glyoxylate <=> Pyruvate + Glycine (R00369, EC 2.6.1.44). Catalysed by alanine-glyoxylate transaminase / serine-glyoxylate transaminase / serine-pyruvate transaminase: KM031_01780, KM031_08960.
L-Aspartate <=> Oxaloacetate. L-Aspartate + 2-Oxoglutarate <=> Oxaloacetate + L-Glutamate (R00355, EC 2.6.1.1). Catalysed by aspartate aminotransferase: KM031_15135, KM031_19645.
L-Aspartate => Oxaloacetate. L-Aspartate + H2O + Oxygen <=> Oxaloacetate + Ammonia + Hydrogen peroxide (R00357, EC 1.4.3.16). Catalysed by L-aspartate oxidase: KM031_08710.
L-Asparagine => L-Aspartate. L-Asparagine + H2O <=> L-Aspartate + Ammonia (R00485, EC 3.5.1.1). Catalysed by L-asparaginase: KM031_05895.
L-Aspartate => Fumarate. L-Aspartate <=> Fumarate + Ammonia (R00490, EC 4.3.1.1). Catalysed by aspartate ammonia-lyase: aspA (KM031_18635).
L-Aspartate <=> L-Asparagine. ATP + L-Aspartate + L-Glutamine + H2O <=> AMP + Diphosphate + L-Asparagine + L-Glutamate (R00578, EC 6.3.5.4). Catalysed by asparagine synthase (glutamine-hydrolysing): asnB (KM031_18105).
L-Aspartate => N6-(1,2-Dicarboxyethyl)-AMP. GTP + IMP + L-Aspartate <=> GDP + Orthophosphate + N6-(1,2-Dicarboxyethyl)-AMP (R01135, EC 6.3.4.4). Catalysed by adenylosuccinate synthase: KM031_04050.
N6-(1,2-Dicarboxyethyl)-AMP => Fumarate. N6-(1,2-Dicarboxyethyl)-AMP <=> Fumarate + AMP (R01083, EC 4.3.2.2). Catalysed by adenylosuccinate lyase: KM031_15245.
L-Aspartate => N-Carbamoyl-L-aspartate. Carbamoyl phosphate + L-Aspartate <=> Orthophosphate + N-Carbamoyl-L-aspartate (R01397, EC 2.1.3.2). Catalysed by aspartate carbamoyltransferase catalytic subunit: KM031_06185.
L-Aspartate => N-(L-Arginino)succinate. ATP + L-Citrulline + L-Aspartate <=> AMP + Diphosphate + N-(L-Arginino)succinate (R01954, EC 6.3.4.5). Catalysed by argininosuccinate synthase: KM031_09865.
N-(L-Arginino)succinate => Fumarate. N-(L-Arginino)succinate <=> Fumarate + L-Arginine (R01086, EC 4.3.2.1). Catalysed by argininosuccinate lyase: argH (KM031_11890), argH (KM031_17200).
